Myo-inositol degradation into acetyl-CoA in Saccharococcus thermophilus

Class: Polyol metabolism. Proteins placed by automatic annotation (unreviewed entries).

Sub-pathway: acetyl-CoA from myo-inositol
Step 7 of 7: methylmalonate-semialdehyde dehydrogenase (CoA acylating) (EC 1.2.1.27). Genes: iolA (BDD39_000955, A0A846MIJ0)
  2-methyl-3-oxopropanoate + NAD(+) + CoA + H2O = propanoyl-CoA + hydrogencarbonate + NADH + H(+) [RHEA:20804]
  3-oxopropanoate + NAD(+) + CoA + H2O = hydrogencarbonate + acetyl-CoA + NADH + H(+) [RHEA:76615]
